Carbohydrate-active enzymes of one genome, by CAZy family (locus or protein name [GenBank protein]).
Glycoside Hydrolases (GH) in 53 proteins; GlycosylTransferases (GT) in 42 proteins; Carbohydrate Esterases (CE) in 6 proteins; Carbohydrate-Binding Modules (CBM) in 8 proteins

GH1 (2): BFL17_19375 [API40839.1]; BFL17_20450 [API39086.1]
GH2 (2): BFL17_02145 (LacZ) [API35850.1]; BFL17_21345 [API39233.1]
GH3 (2): BFL17_16255 [API38336.1]; BFL17_07550 [API36809.1]
GH4 (3): BFL17_12050 [API37586.1]; BFL17_25195 [API39938.1]; BFL17_27835 [API40404.1]
GH8 (1): BFL17_24040 [API39724.1]
GH13 (5): BFL17_10440 (fragment) [API37311.1]; BFL17_28500 [API40526.1]; BFL17_24295 [API39772.1]; BFL17_10435 (fragment) [API37310.1]; BFL17_13590 [API37863.1]
GH23 (4): BFL17_20815 [API39150.1]; BFL17_29225 [API40650.1]; BFL17_08635 (EmtA) [API36995.1]; BFL17_18510 [API38751.1]
GH23+CBM50+CBM50 (1): BFL17_01150 [API35682.1]
GH24 (10): BFL17_04550 [API36278.1]; BFL17_16010 [API38295.1]; BFL17_18910 (fragment) [API38816.1]; BFL17_12950 [API37752.1]; BFL17_07800 [API36853.1]; BFL17_06530 [API36624.1]; BFL17_09190 [API37084.1]; BFL17_14590 [API38033.1]; BFL17_13980 [API37933.1]; BFL17_11010 [API37409.1]
GH25 (1): BFL17_15560 [API38214.1]
GH31 (2): BFL17_26245 [API40118.1]; BFL17_24725 [API39854.1]
GH32 (1): BFL17_17530 [API38569.1]
GH37 (1): BFL17_23965 [API39711.1]
GH63 (1): BFL17_21325 [API39229.1]
GH65 (1): BFL17_10400 [API37304.1]
GH73 (2): BFL17_07415 [API36782.1]; BFL17_24290 [API39771.1]
GH77 (1): BFL17_23205 [API39565.1]
GH102 (1): BFL17_19890 [API38989.1]
GH103 (1): BFL17_19295 [API38881.1]
GH104 (1): BFL17_15375 [API38177.1]
GH127 (1): BFL17_24320 [API39777.1]
GH186 (2): BFL17_07250 (MdoG) [API36750.1]; BFL17_10055 (MdoD) [API37242.1]
GHnc (3): BFL17_24955 [API39894.1]; BFL17_20125 [API39029.1]; BFL17_07495 [API36798.1]
GT2 (9): BFL17_06995 [API36706.1]; BFL17_24050 (BcsA) [API39726.1]; BFL17_15130 [API38132.1]; BFL17_23585 [API39639.1]; BFL17_15035 [API38113.1]; BFL17_16950 [API38462.1]; BFL17_15025 [API38111.1]; BFL17_15110 [API38128.1]; BFL17_07255 [API36751.1]
GT4 (6): BFL17_15085 [API38123.1]; BFL17_24565 [API39822.1]; BFL17_29840 [API41006.1]; BFL17_15055 [API38117.1]; BFL17_15010 [API38108.1]; BFL17_24590 [API39827.1]
GT5 (1): BFL17_23285 [API39581.1]
GT8 (2): BFL17_24570 [API39823.1]; BFL17_24580 [API39825.1]
GT9 (3): BFL17_24550 [API39819.1]; BFL17_24595 [API39828.1]; BFL17_24555 [API39820.1]
GT19 (1): BFL17_01000 [API35658.1]
GT20 (1): BFL17_13255 [API37807.1]
GT26 (1): BFL17_25770 [API40040.1]
GT28 (1): BFL17_00510 [API35563.1]
GT30 (1): BFL17_24600 [API39829.1]
GT35 (2): BFL17_23210 [API39566.1]; BFL17_23280 [API39580.1]
GT44 (1): BFL17_29645 [API40977.1]
GT51 (4): BFL17_00830 [API35625.1]; BFL17_22215 [API39386.1]; BFL17_23085 [API39545.1]; BFL17_18315 [API38713.1]
GT56 (1): BFL17_25760 [API40038.1]
GT83 (1): BFL17_16965 [API38465.1]
GT119 (2): BFL17_03650 [API36128.1]; BFL17_00505 [API35562.1]
GT120 (1): BFL17_25765 [API40039.1]
GT121 (1): BFL17_24560 [API39821.1]
GTnc (3): BFL17_15120 [API38130.1]; BFL17_04680 [API36299.1]; BFL17_20935 [API39165.1]
CE4+GH153 (1): BFL17_07000 (PgaB) [API36707.1]
CE8 (1): BFL17_04425 [API36258.1]
CE9 (2): BFL17_03850 [API36157.1]; BFL17_21035 [API39178.1]
CE11 (1): BFL17_00540 [API35569.1]
CEnc (1): BFL17_28720 [API40567.1]
CBM34+GH13 (1): BFL17_02450 [API35906.1]
CBM48+GH13 (2): BFL17_23295 [API39583.1]; BFL17_23300 [API39584.1]
CBM50 (4): BFL17_20260 [API39050.1]; BFL17_12750 [API37717.1]; BFL17_19500 (NlpD) [API38916.1]; BFL17_19095 [API38847.1]

The entry described above is Escherichia coli 10671.